FMN biosynthesis in Kitasatospora cheerisanensis KCTC 2395

Class: Cofactor biosynthesis. Proteins placed by automatic annotation (unreviewed entries).

Sub-pathway: FMN from riboflavin (ATP route)
Step 1 of 1: riboflavin kinase (EC 2.7.1.26); FAD synthase (EC 2.7.7.2). Genes: KCH_53110 (A0A066YXY2)
  riboflavin + ATP = FMN + ADP + H(+) [RHEA:14357]
  FMN + ATP + H(+) = FAD + diphosphate [RHEA:17237]
